L-phenylalanine degradation in Aggregatimonas sangjinii

Class: Amino-acid degradation. Proteins placed by automatic annotation (unreviewed entries).

Other members. Genes: fahA (FGM00_13970, A0A5B7SVI9)
